# Photosynthesis > photophosphorylation > photosystem II > PS-II complex > reaction center complex > component PsbI

Organism: Sorghum bicolor
Source: MapMan bin assignment (PLAZA 5.0)

Genes assigned to this bin (1):
- Sobic.009G123100

Identifier: 1.1.1.2.1.6
Parent bin: Photosynthesis > photophosphorylation > photosystem II > PS-II complex > reaction center complex
